Vesicle trafficking > post-Golgi trafficking > target membrane fusion > membrane fusion complexes > non-SNARE-type phytolongin
Carica papaya, MapMan bin assignment (PLAZA 5.0)

Identifier: 22.3.5.1.6
Parent bin: Vesicle trafficking > post-Golgi trafficking > target membrane fusion > membrane fusion complexes

Genes assigned to this bin (2):
- Cpa.g.sc142.3
- Cpa.g.sc3.94
